Histidine metabolism in Bacillus clausii KSM K16
Subsystem of AGORA2 Bacillus clausii KSM K16, a genome-scale metabolic model of Bacillus clausii KSM K16, version 2.01. It holds 16 reactions and 20 genes.

- ATP + 5-Phospho-alpha-D-ribose 1-diphosphate -> Diphosphate + 1-(5-Phosphoribosyl)-ATP in the cytosol. ATP phosphoribosyltransferase (EC 2.4.2.17), encoded by 66692.6.3256_2.peg. MetaNetX MNXR68424.
- Water + 1-(5-Phosphoribosyl)-ATP -> proton + Diphosphate + 1-(5-Phosphoribosyl)-AMP in the cytosol. phosphoribosyl-ATP pyrophosphatase (EC 3.6.1.31), encoded by 66692.6.3249_5_4.peg. MetaNetX MNXR4426.
- Water + 1-(5-Phosphoribosyl)-AMP -> 1-(5-Phosphoribosyl)-5-[(5-phosphoribosylamino)methylideneamino]imidazole-4-carboxamide in the cytosol. phosphoribosyl-AMP cyclohydrolase (EC 3.5.4.19), encoded by 66692.6.3249_5_4.peg. MetaNetX MNXR4424.
- 1-(5-Phosphoribosyl)-5-[(5-phosphoribosylamino)methylideneamino]imidazole-4-carboxamide <-> 5-[(5-phospho-1-deoxyribulos-1-ylamino)methylideneamino]-1-(5-phosphoribosyl)imidazole-4-carboxamide in the cytosol. 1-(5-phosphoribosyl)-5-[(5-phosphoribosylamino)methylideneamino)imidazole-4-carboxamide isomerase (EC 5.3.1.16), encoded by 66692.6.3251_6.peg. MetaNetX MNXR4439.
- L-glutamine + 5-[(5-phospho-1-deoxyribulos-1-ylamino)methylideneamino]-1-(5-phosphoribosyl)imidazole-4-carboxamide -> 5-Amino-1-(5-Phospho-D-ribosyl)imidazole-4-carboxamide + D-erythro-1-(Imidazol-4-yl)glycerol 3-phosphate + L-glutamate + proton in the cytosol. Imidazole-glycerol-3-phosphate synthase (EC 2.4.2.-), encoded by 66692.6.3252_7.peg. MetaNetX MNXR31741.
- D-erythro-1-(Imidazol-4-yl)glycerol 3-phosphate -> Water + 3-(Imidazol-4-yl)-2-oxopropyl phosphate in the cytosol. imidazoleglycerol-phosphate dehydratase (EC 4.2.1.19), encoded by 66692.6.3253_8.peg. MetaNetX MNXR3090.
- 2-Oxoglutarate + L-Histidinol phosphate <-> L-glutamate + 3-(Imidazol-4-yl)-2-oxopropyl phosphate in the cytosol. Histidinol-phosphate aminotransferase (EC 2.6.1.9), encoded by 66692.6.2024_9.peg. MetaNetX MNXR31722.
- Water + L-Histidinol phosphate -> L-Histidinol + hydrogenphosphate in the cytosol. histidinol-phosphatase (EC 3.1.3.15), encoded by 66692.6.2931_11.peg or 66692.6.796_11.peg. MetaNetX MNXR2969.
- Water + L-Histidinol + 2 Nicotinamide adenine dinucleotide -> 3 proton + L-histidine + 2 Nicotinamide adenine dinucleotide - reduced in the cytosol. histidinol dehydrogenase (EC 1.1.1.23), encoded by 66692.6.3254_15.peg. MetaNetX MNXR2968.
- L-histidine -> Ammonium + Urocanate in the cytosol. Histidase (EC 4.3.1.3), encoded by g.2880.peg.3108. MetaNetX MNXR83116.
- Water + Urocanate -> 4-Imidazolone-5-propanoate in the cytosol. Urocanase (EC 4.2.1.49), encoded by g.2880.peg.2461. KEGG R02914; MetaNetX MNXR105150.
- 4-Imidazolone-5-propanoate + Water -> N-Formimidoyl-L-glutamate + proton in the cytosol. Imidazolonepropionase (EC 3.5.2.7), encoded by g.2880.peg.2254 or g.2880.peg.108. Rhea 23663; KEGG R02288; MetaNetX MNXR100896.
- N-Formimidoyl-L-glutamate + Water + proton -> Formamide + L-glutamate in the cytosol. formimidoylglutamase (EC 3.5.3.8), encoded by g.2880.peg.723. MetaNetX MNXR33152.
- L-Histidinol + Nicotinamide adenine dinucleotide <-> proton + L-Histidinal + Nicotinamide adenine dinucleotide - reduced in the cytosol. L-histidinol:NAD+ oxidoreductase, encoded by g.2880.peg.2029 or g.2880.peg.2029. MetaNetX MNXR58251.
- Water + L-Histidinal + Nicotinamide adenine dinucleotide -> 2 proton + L-histidine + Nicotinamide adenine dinucleotide - reduced in the cytosol. L-histidinal:NAD+ oxidoreductase, encoded by g.2880.peg.2029 or g.2880.peg.2029. MetaNetX MNXR59227.
- Water + imidazole-4-acetaldehyde + Nicotinamide adenine dinucleotide -> 2 proton + imidazol-4-ylacetate + Nicotinamide adenine dinucleotide - reduced in the cytosol. Imidazole Acetaldeyde Dehydrogenase (EC 1.2.1.3), encoded by g.2880.peg.1570 or g.2880.peg.1397 or g.2880.peg.3347 or g.2880.peg.3398 or g.2880.peg.593. Rhea 31062; KEGG R04065; MetaNetX MNXR95745.